PpGpp biosynthesis in Streptomonospora litoralis

Class: Purine metabolism. Proteins placed by automatic annotation (unreviewed entries).

Sub-pathway: ppGpp from GTP
Step 1 of 2: GTP diphosphokinase (EC 2.7.6.5). Genes: relA (EKD16_16705, A0A4P6Q4D5)
  GTP + ATP = guanosine 3'-diphosphate 5'-triphosphate + AMP [RHEA:22088]
